Organism: Brassica rapa
Source: MapMan bin assignment (PLAZA 5.0)

Genes assigned to this bin (6):
BraA10t45018Z, BraA02t04884Z, BraA05t22544Z, BraA01t04154Z, BraA03t12895Z, BraA03t09640Z

MapMan bin: DNA damage response > nucleotide excision repair (NER) > transcription-coupled nucleotide excision repair (TC-NER) > deubiquitinase (UBP12-13)
Identifier: 14.6.2.3
Parent bin: DNA damage response > nucleotide excision repair (NER) > transcription-coupled nucleotide excision repair (TC-NER)
